CDP-diacylglycerol biosynthesis in Acidithiobacillus ferrooxidans ATCC 23270

Class: Phospholipid metabolism. Proteins placed by automatic annotation (unreviewed entries).

Sub-pathway: CDP-diacylglycerol from sn-glycerol 3-phosphate
Step 3 of 3: phosphatidate cytidylyltransferase (EC 2.7.7.41). Genes: cdsA (AFE_1449, B7J9P6)
  a 1,2-diacyl-sn-glycero-3-phosphate + CTP + H(+) = a CDP-1,2-diacyl-sn-glycerol + diphosphate [RHEA:16229]
